L-homocysteine biosynthesis in Flagellimonas flava

Class: Amino-acid biosynthesis. Proteins placed by automatic annotation (unreviewed entries).

Sub-pathway: L-homocysteine from S-adenosyl-L-homocysteine
Step 1 of 1: adenosylhomocysteinase (EC 3.13.2.1). Genes: ahcY (SAMN04488116_1569, A0A1M5KGU8)
  S-adenosyl-L-homocysteine + H2O = L-homocysteine + adenosine [RHEA:21708]
